Organism: Glycine max
Source: MapMan bin assignment (PLAZA 5.0)

Genes assigned to this bin (10):
- LOC100775449 (serine acetyltransferase 2)
- LOC100778586 (serine acetyltransferase 2)
- LOC100779106 (serine acetyltransferase 1, chloroplastic)
- LOC100796461 (serine acetyltransferase 2)
- LOC100806181 (serine acetyltransferase 1, chloroplastic)
- LOC100812677 (serine acetyltransferase 2)
- LOC100815091 (serine acetyltransferase 5)
- LOC100820316 (serine acetyltransferase 1, chloroplastic)
- LOC547632 (serine acetyltransferase)
- SAT1 (serine O-acetyltransferase 1)

MapMan bin: Amino acid metabolism > biosynthesis > serine family > cysteine > serine O-acetyltransferase (SAT)
Identifier: 4.1.4.2.1
Parent bin: Amino acid metabolism > biosynthesis > serine family > cysteine
